MapMan bin: Phytohormone action > gibberellin > modification and degradation > gibberellin 2-oxidase (Ga2-Ox)
Species: Zostera marina
Database: MapMan bin assignment (PLAZA 5.0)
Identifier: 11.6.3.4
Parent bin: Phytohormone action > gibberellin > modification and degradation

Genes assigned to this bin (3):
- Zosma06g03950
- Zosma06g27590
- Zosma02g18300
